A KEGG organism pathway
Organism: Chryseobacterium lactis (Prokaryotes > Bacteria > Bacteroidota > Chryseobacterium)
Genes are placed on KEGG's reference pathway by orthology. The organism may not use every step.

Reactions
Octaketide bicyclic intermediate => (S)-Chiral alcohol. Octaketide bicyclic intermediate + NADPH + H+ <=> (S)-Chiral alcohol + NADP+ (R09306, EC 1.1.1.-). Catalysed by ketoreductase RED1: EG342_19995.
(S)-Chiral alcohol <=> (S)-Hemiketal (R09307). Catalysed by ketoreductase RED1: EG342_19995.
(S)-Hemiketal => (S)-DNPA. (S)-Hemiketal <=> (S)-DNPA + H2O (R09308, EC 4.2.1.-). Catalysed by ketoreductase RED1: EG342_19995.

The pathway described above: Biosynthesis of type II polyketide products - Chryseobacterium lactis
KEGG pathway clac01057
Class: Metabolism > Metabolism of terpenoids and polyketides
